# Multi-process regulation > circadian clock system > circadian clock regulator (FIO1)

Organism: Marchantia polymorpha
Source: MapMan bin assignment (PLAZA 5.0)

Genes assigned to this bin (1):
- Mapoly0085s0033

Identifier: 27.1.8
Parent bin: Multi-process regulation > circadian clock system
